A KEGG organism pathway
Organism: Zalophus californianus (California sea lion) (Eukaryotes > Animals > Mammals > Carnivora)
Projected from a reference pathway through KEGG orthologs, so not all of it need apply to this organism.

Interactions and regulation (reference wiring, genes placed by orthology):
  Key: -> activation, -| inhibition, => induced expression, =| repressed expression, --- binding, -+- dissociation, ..> indirect effect, -/- lost interaction, ... state change.
  TRH -> 113938514 [TRHR]
  113938514 [TRHR] -> GNAQ group (GNAQ, GNA11, GNA14, GNA15, GNB1, GNB2, GNB3, GNB4, GNB5, GNG2, GNG3, GNG4, GNG5, GNG7, GNG8, GNG10, GNG11, GNG14, GNG13, GNGT1, GNGT2, 113910568 [GNB2], 113930871 [GNB2], 113920778 [GNG5], 113921542 [GNG10], 113924224 [GNG10], 118356752 [GNG10], 113908830 [GNG11], 113925046 [GNG11])
  GNAQ group -> PLCB2 group (PLCB2, PLCB3, PLCB1, PLCB4)
  NPPA -> NPR1; NPR3
  NPR1 -> 3',5'-Cyclic GMP
  3',5'-Cyclic GMP -> PRKG1/PRKG2
  NPR3 -> GNAI1 group (GNAI1, GNAI2, GNAI3, GNAO1, GNB1, GNB2, GNB3, GNB4, GNB5, GNG2, GNG3, GNG4, GNG5, GNG7, GNG8, GNG10, GNG11, GNG14, GNG13, GNGT1, GNGT2, 113910568 [GNB2], 113930871 [GNB2], 113920778 [GNG5], 113921542 [GNG10], 113924224 [GNG10], 118356752 [GNG10], 113908830 [GNG11], 113925046 [GNG11])
  GNAI1 group -| ADCY1 group (ADCY1, ADCY2, ADCY3, ADCY4, ADCY5, ADCY6, ADCY7, ADCY8, ADCY9)
  ADCY1 group -> 3',5'-Cyclic AMP
  3',5'-Cyclic AMP -> PRKACA/PRKACB
  Urodilatin -> NPR3; NPR1
  GHRH -> GHRHR
  GHRHR -> GNAS group (GNAS, GNB1, GNB2, GNB3, GNB4, GNB5, GNG2, GNG3, GNG4, GNG5, GNG7, GNG8, GNG10, GNG11, GNG14, GNG13, GNGT1, GNGT2, 113936968 [GNAS], 113910568 [GNB2], 113930871 [GNB2], 113920778 [GNG5], 113921542 [GNG10], 113924224 [GNG10], 118356752 [GNG10], 113908830 [GNG11], 113925046 [GNG11])
  GNAS group -> ADCY1 group
  SST -> SSTR1 group (SSTR1, SSTR2, SSTR3, SSTR5, 118357262 [SSTR4])
  SSTR1 group -> GNAI1 group
  GNRH1/GNRH2 -> GNRHR
  GNRHR -> GNAQ group; GNAS group
  CRH group (CRH, UCN, UCN2, UCN3) -> CRHR2/113908194 [CRHR1]
  CRHR2/113908194 [CRHR1] -> GNAQ group; GNAI1 group; GNAS group
  NPPB -> NPR1; NPR3
  NPPC -> NPR2; NPR3
  NPR2 -> 3',5'-Cyclic GMP
  L-Noradrenaline/L-Adrenaline -> ADRA1A/ADRA1B/ADRA1D; ADRA2A/ADRA2B/ADRA2C; ADRB1/ADRB2/ADRB3
  ADRB1/ADRB2/ADRB3 -> GNAS group; GNAI1 group
  ADRA2A/ADRA2B/ADRA2C -> GNAI1 group
  ADRA1A/ADRA1B/ADRA1D -> GNAQ group
  HCRT -> HCRTR1/HCRTR2
  HCRTR1/HCRTR2 -> GNAQ group; GNAS group
  PRLH -> PRLHR
  PRLHR -> GNAQ group; GNAI1 group
  AGT -> AGTR1; AGTR2
  AGTR2 -> GNAI1 group
  GNAI1 group -> NOS1
  AGTR1 -> GNAQ group
  HAMP -| SLC40A1
  Dopamine -> DRD1/DRD5; DRD2/DRD3/DRD4; the complex of DRD1 + DRD2
  DRD2/DRD3/DRD4 -> GNAI1 group
  DRD1/DRD5 -> GNAS group
  DRD1 -> GNAQ group
  DRD1 --- DRD2
  PMCH -> MCHR1/MCHR2
  MCHR1/MCHR2 -> GNAQ group; GNAI1 group
  OXT -> OXTR
  OXTR -> GNAQ group
  AVP -> AVPR1A/AVPR1B; AVPR2
  AVPR2 -> GNAQ group
  AVPR1A/AVPR1B -> GNAS group
  IGF1/IGF2 -> IGF1R
  IGF1R -> IRS1 group (IRS1, IRS2, IRS4, 113932642 [IRS3])
  IRS1 group -> PIK3CB group (PIK3CB, PIK3CA, PIK3CD, PIK3R3, PIK3R2, PIK3R1)
  INS -> INSR
  INSR -> IRS1 group
  GCG -> GCGR
  GCGR -> GNAS group; GNAQ group
  PDYN -> OPRD1 group (OPRD1, OPRK1, OPRM1, OPRL1)
  OPRD1 group -> GNAQ group; GNAI1 group
  TSHB/CGA -> TSHR
  TSHR -> GNAS group; GNAQ group
  113939655 [GH] -> GHR
  GHR -> JAK2
  JAK2 -> STAT5B/113939059 [STAT5A]
  beta-Endorphin -> OPRD1 group
  IAPP -> CALCR/RAMP2/RAMP3
  CALCR/RAMP2/RAMP3 -> GNAS group
  EPO -> EPOR
  EPOR -> JAK2
  GHRL -> GHSR
  GHSR -> GNAS group; GNAQ group
  FSHB/CGA -> FSHR
  FSHR -> GNAS group
  3',5'-Cyclic AMP -> RAPGEF3/RAPGEF4
  CGA/113936329 [LHB] -> LHCGR
  LHCGR -> GNAS group; GNAQ group
  alpha-Melanotropin/beta-Melanotropin/gamma-Melanotropin -> MC2R/MC3R/MC4R
  MC2R/MC3R/MC4R -> GNAS group; GNAI1 group; GNAQ group
  Corticotropin -> MC2R/MC3R/MC4R
  GAST -> CCKBR
  CCKBR -> GNAQ group; GNA12 group (GNA12, GNA13, GNB1, GNB2, GNB3, GNB4, GNB5, GNG2, GNG3, GNG4, GNG5, GNG7, GNG8, GNG10, GNG11, GNG14, GNG13, GNGT1, GNGT2, 113910568 [GNB2], 113930871 [GNB2], 113920778 [GNG5], 113921542 [GNG10], 113924224 [GNG10], 118356752 [GNG10], 113908830 [GNG11], 113925046 [GNG11])
  GNA12 group -> RHOA/113930801 [RHOA]
  GUCA2B/GUCA2A -> GUCY2C
  GUCY2C -> 3',5'-Cyclic GMP
  CCK -> CCKAR/CCKBR
  CCKAR/CCKBR -> GNAQ group; GNA12 group
  GIP -> GIPR
  GIPR -> GNAS group
  PRL -> PRLR
  PRLR -> JAK2
  JAK2 -> STAT3/STAT5B/113939059 [STAT5A]
  Triiodothyronine -> THRA/THRB
  VIP -> VIPR1
  VIPR1 -> GNAS group; GNAI1 group; GNAQ group
  Glucagon-like peptide 1 -> GLP1R
  GLP1R -> GNAS group; GNAQ group
  Triiodothyronine -> ITGAV/ITGB3
  ITGAV/ITGB3 -> PLCB2 group; SRC
  Thyroxine -> ITGAV/ITGB3
  Calcitonin gene-related peptide 1/Calcitonin gene-related peptide 2 -> CALCR
  CALCR -> GNAS group; GNAI1 group; GNAQ group
  MLN -> MLNR
  AMH -> AMHR2
  AMHR2 -> SMAD1/SMAD5/SMAD9
  AMHR2 --- ACVR1/BMPR1A/BMPR1B
  SMAD1/SMAD5/SMAD9 -> SMAD4
  Estradiol-17beta -> ESR1/ESR2; GPER1
  GPER1 -> GNAS group
  ESR1/ESR2 -> SRC
  SRC -> PIK3CB group
  PTH -> PTH1R
  PTH1R -> GNAQ group; GNAS group
  PTHLH -> PTH1R
  ADIPOQ -> ADIPOR2/ADIPOR1
  ADIPOR2/ADIPOR1 -> APPL1
  APPL1 -> STK11
  LEP -> LEPR
  LEPR -> JAK2
  THPO -> MPL
  MPL -> JAK2

Genes:
  PIK3CB (113917022): phosphatidylinositol 4,5-bisphosphate 3-kinase catalytic subunit beta isoform isoform X1 [K00922; EC 2.7.1.153]
  PIK3CA (113918898): phosphatidylinositol 4,5-bisphosphate 3-kinase catalytic subunit alpha isoform [K00922; EC 2.7.1.153]
  PIK3CD (113924761): phosphatidylinositol 4,5-bisphosphate 3-kinase catalytic subunit delta isoform isoform X1 [K00922; EC 2.7.1.153]
  DIO1 (113925118): type I iodothyronine deiodinase [K01562; EC 1.21.99.4]
  PIK3R3 (113911688): phosphatidylinositol 3-kinase regulatory subunit gamma isoform X1 [K02649]
  PIK3R2 (113917179): phosphatidylinositol 3-kinase regulatory subunit beta [K02649]
  PIK3R1 (113928897): phosphatidylinositol 3-kinase regulatory subunit alpha isoform X1 [K02649]
  ADRA1A (113924837): alpha-1A adrenergic receptor isoform X1 [K04135]
  ADRA1B (113928399): adrenergic receptor alpha-1B [K04136]
  ADRA1D (113937907): adrenergic receptor alpha-1D [K04137]
  ADRA2A (113923893): adrenergic receptor alpha-2A [K04138]
  ADRA2B (113937848): adrenergic receptor alpha-2B [K04139]
  ADRA2C (113924836): adrenergic receptor alpha-2C [K04140]
  ADRB1 (113923428): adrenergic receptor beta-1 [K04141]
  ADRB2 (113928893): adrenergic receptor beta-2 [K04142]
  ADRB3 (113925206): adrenergic receptor beta-3 [K04143]
  DRD1 (113928441): D(1A) dopamine receptor [K04144]
  DRD2 (113914504): D(2) dopamine receptor isoform X1 [K04145]
  DRD3 (113917541): dopamine receptor D3 [K04146]
  DRD4 (113915198): dopamine receptor D4 [K04147]
  AGTR1 (113915804): type-1 angiotensin II receptor [K04166]
  AGTR2 (113930839): angiotensin II receptor type 2 [K04167]
  CCKAR (113924045): cholecystokinin A receptor [K04194]
  CCKBR (113914618): cholecystokinin B receptor [K04195]
  MC2R (113912263): adrenocorticotropic hormone receptor [K04200]
  MC3R (113936982): melanocortin 3 receptor [K04201]
  MC4R (113912815): melanocortin 4 receptor [K04202]
  OPRD1 (113935808): delta-type opioid receptor [K04213]
  OPRK1 (113925117): kappa-type opioid receptor [K04214]
  OPRM1 (113926333): mu-type opioid receptor [K04215]
  OPRL1 (113938099): nociceptin receptor [K04216]
  SSTR1 (113908609): somatostatin receptor 1 [K04217]
  SSTR2 (113908248): somatostatin receptor 2 [K04218]
  SSTR3 (113921334): somatostatin receptor 3 [K04219]
  118357262: somatostatin receptor 4 [K04220]
  SSTR5 (113932904): somatostatin receptor 5 [K04221]
  AVPR1A (113923082): arginine vasopressin receptor 1A [K04226]
  AVPR1B (113932629): arginine vasopressin receptor 1B [K04227]
  AVPR2 (113930995): arginine vasopressin receptor 2 [K04228]
  OXTR (113917549): oxytocin receptor [K04229]
  HCRTR1 (113908026): hypocretin (orexin) receptor 1 [K04238]
  HCRTR2 (113927424): hypocretin (orexin) receptor 2 [K04239]
  GPER1 (113931926): G-protein coupled estrogen receptor 1 [K04246]
  FSHR (113937606): follicle stimulating hormone receptor [K04247]
  LHCGR (113937134): lutropin-choriogonadotropic hormone receptor [K04248]
  TSHR (113908540): thyrotropin receptor [K04249]
  GNRHR (113925080): gonadotropin-releasing hormone receptor [K04280]
  113938514: LOW QUALITY PROTEIN: thyrotropin-releasing hormone receptor-like [K04282]
  GHSR (113918385): growth hormone secretagogue receptor [K04284]
  PRLHR (113923549): prolactin releasing hormone receptor [K04314]
  MCHR1 (113921364): melanin-concentrating hormone receptor 1 [K04320]
  PRKACA (113916866): cAMP-dependent protein kinase catalytic subunit alpha isoform X1 [K04345; EC 2.7.11.11]
  PRKACB (113931821): LOW QUALITY PROTEIN: cAMP-dependent protein kinase catalytic subunit beta [K04345; EC 2.7.11.11]
  GNA12 (113933210): guanine nucleotide-binding protein subunit alpha-12 [K04346]
  GNG14 (113916979): putative guanine nucleotide-binding protein G(I)/G(S)/G(O) subunit gamma-14 [K04347]
  RAPGEF4 (113919486): Rap guanine nucleotide exchange factor 4 [K04351]
  JAK2 (113934060): tyrosine-protein kinase JAK2 isoform X1 [K04447; EC 2.7.10.2]
  SMAD4 (113912422): mothers against decapentaplegic homolog 4 isoform X1 [K04501]
  RHOA (113916294): transforming protein RhoA [K04513]
  113930801: Ras homolog gene family, member A [K04513]
  INS (113914580): insulin [K04526]
  INSR (113916517): insulin receptor isoform X1 [K04527; EC 2.7.10.1]
  GNAO1 (113935890): guanine nucleotide-binding protein G(o) subunit alpha isoform X1 [K04534]
  GNB1 (113939549): guanine nucleotide-binding protein G(I)/G(S)/G(T) subunit beta-1 [K04536]
  113910568: guanine nucleotide-binding protein G(I)/G(S)/G(T) subunit beta-2 [K04537]
  113930871: guanine nucleotide-binding protein G(I)/G(S)/G(T) subunit beta-2 [K04537]
  GNB2 (113933707): guanine nucleotide-binding protein G(I)/G(S)/G(T) subunit beta-2 [K04537]
  GNB4 (113917860): guanine nucleotide-binding protein subunit beta-4 [K04538]
  GNB5 (113910139): guanine nucleotide-binding protein subunit beta-5 [K04539]
  GNG3 (113914021): guanine nucleotide-binding protein G(I)/G(S)/G(O) subunit gamma-3 [K04540]
  GNG4 (113923917): guanine nucleotide-binding protein G(I)/G(S)/G(O) subunit gamma-4 [K04541]
  113920778: guanine nucleotide-binding protein G(I)/G(S)/G(O) subunit gamma-5 [K04542]
  GNG5 (113938552): guanine nucleotide-binding protein G(I)/G(S)/G(O) subunit gamma-5 [K04542]
  GNG7 (113916388): guanine nucleotide-binding protein G(I)/G(S)/G(O) subunit gamma-7 [K04543]
  GNG8 (113936668): guanine nucleotide-binding protein G(I)/G(S)/G(O) subunit gamma-8 [K04544]
  113921542: guanine nucleotide-binding protein G(I)/G(S)/G(O) subunit gamma-10 [K04545]
  113924224: guanine nucleotide-binding protein G(I)/G(S)/G(O) subunit gamma-10 [K04545]
  GNG10 (113934076): guanine nucleotide-binding protein G(I)/G(S)/G(O) subunit gamma-10 [K04545]
  118356752: guanine nucleotide-binding protein G(I)/G(S)/G(O) subunit gamma-10 [K04545]
  113908830: guanine nucleotide-binding protein G(I)/G(S)/G(O) subunit gamma-11 [K04546]
  GNG11 (113911303): guanine nucleotide-binding protein G(I)/G(S)/G(O) subunit gamma-11 [K04546]
  113925046: guanine nucleotide-binding protein G(I)/G(S)/G(O) subunit gamma-11 [K04546]
  GNG13 (113933485): guanine nucleotide-binding protein G(I)/G(S)/G(O) subunit gamma-13 isoform X1 [K04547]
  GNGT1 (113911302): guanine nucleotide-binding protein G(T) subunit gamma-T1 [K04548]
  GNGT2 (113939476): guanine nucleotide-binding protein G(I)/G(S)/G(O) subunit gamma-T2 [K04549]
  CALCR (113911429): calcitonin receptor [K04576]
  113908194: corticotropin-releasing factor receptor 1 isoform X1 [K04578]
  CRHR2 (113911766): corticotropin-releasing factor receptor 2 isoform X1 [K04579]
  GIPR (113935975): gastric inhibitory polypeptide receptor [K04580]
  GLP1R (113926217): glucagon-like peptide 1 receptor [K04581]
  GCGR (113939015): glucagon receptor [K04583]
  GHRHR (113911659): growth hormone releasing hormone receptor [K04584]
  PTH1R (113918789): parathyroid hormone receptor 1 [K04585]
  VIPR1 (113917475): vasoactive intestinal peptide receptor 1 [K04589]
  GNAI1 (113911420): guanine nucleotide-binding protein G(i) subunit alpha-1 [K04630]
  GNAI2 (113917448): guanine nucleotide-binding protein G(i) subunit alpha-2 [K04630]
  GNAI3 (113930637): guanine nucleotide-binding protein G(i) subunit alpha [K04630]
  GNAS (113936966): guanine nucleotide-binding protein G(s) subunit alpha isoforms XLas isoform X1 [K04632]
  113936968: guanine nucleotide-binding protein G(s) subunit alpha [K04632]
  GNAQ (113934691): guanine nucleotide-binding protein G(q) subunit alpha [K04634]
  GNA11 (113917830): guanine nucleotide-binding protein subunit alpha-11 [K04635]
  GNA14 (113935080): guanine nucleotide-binding protein subunit alpha-14 [K04636]
  GNA15 (113918895): guanine nucleotide-binding protein subunit alpha-15 [K04637]
  GNA13 (113939205): guanine nucleotide-binding protein subunit alpha-13 [K04639]
  AMH (113916371): anti-mullerian hormone [K04665]
  AMHR2 (113922349): anti-Muellerian hormone type-2 receptor [K04672; EC 2.7.11.30]
  BMPR1A (113918307): bone morphogenetic protein receptor type-1A [K04673; EC 2.7.11.30]
  ACVR1 (113919956): activin receptor type-1 [K04675; EC 2.7.11.30]
  SMAD1 (113924374): mothers against decapentaplegic homolog 1 [K04676]
  STAT3 (113939486): signal transducer and activator of transcription 3 isoform X1 [K04692]
  MCHR2 (113927598): melanin-concentrating hormone receptor 2 [K05054]
  LEPR (113914272): leptin receptor isoform X1 [K05062]
  EPOR (113917683): erythropoietin receptor isoform X1 [K05079]
  GHR (113928812): growth hormone receptor isoform X1 [K05080]
  PRLR (113929136): prolactin receptor [K05081]
  MPL (113933643): thrombopoietin receptor [K05082]
  IGF1R (113909166): insulin-like growth factor 1 receptor [K05087; EC 2.7.10.1]
  CCK (113917531): cholecystokinin [K05226]
  POMC (113938376): pro-opiomelanocortin [K05228]
  PMCH (113922034): pro-melanin-concentrating hormone [K05229]
  SST (113917672): somatostatin [K05237]
  AVP (113937903): arginine vasopressin [K05242]
  OXT (113937963): oxytocin-neurophysin 1 [K05243]
  HCRT (113908116): hypocretin (orexin) neuropeptide [K05246]
  FSHB (113915487): follitropin subunit beta [K05250]
  TSHB (113911985): thyrotropin subunit beta [K05251]
  GNRH1 (113925988): gonadotropin-releasing hormone [K05252]
  GNRH2 (113938473): gonadotropin-releasing hormone [K05252]
  TRH (113917577): thyrotropin-releasing hormone [K05253]
  GHRL (113918000): ghrelin [K05254]
  CRH (113912234): corticoliberin [K05256]
  UCN2 (113916274): urocortin 2/3 [K05257]
  UCN3 (113922935): urocortin 2/3 [K05257]
  GIP (113908130): gastric inhibitory polypeptide [K05258]
  GCG (113920825): glucagon [K05259]
  GHRH (113938715): growth hormone-releasing hormone [K05260]
  PTH (113914752): parathyroid hormone [K05261]
  VIP (113927224): vasoactive intestinal peptide [K05264]
  MLN (113926312): motilin [K05265]
  MLNR (113920386): motilin receptor [K05266]
  PRLH (113920901): prolactin-releasing peptide [K05269]
  LEP (113911436): leptin [K05424]
  EPO (113933601): erythropoietin [K05437]
  113939655: growth hormone [K05438]
  PRL (113927678): prolactin isoform X1 [K05439]
  IGF1 (113922232): insulin-like growth factor I isoform X1 [K05459]
  THRA (113939142): thyroid hormone receptor alpha [K05547]
  SRC (113937725): proto-oncogene tyrosine-protein kinase Src isoform X2 [K05704; EC 2.7.10.2]
  DRD5 (113925040): dopamine receptor D5 [K05840]
  PLCB2 (113909205): 1-phosphatidylinositol 4,5-bisphosphate phosphodiesterase beta-2 isoform X1 [K05858; EC 3.1.4.11]
  PLCB3 (113915286): 1-phosphatidylinositol 4,5-bisphosphate phosphodiesterase beta-3 [K05858; EC 3.1.4.11]
  PLCB1 (113937245): 1-phosphatidylinositol 4,5-bisphosphate phosphodiesterase beta-1 isoform X1 [K05858; EC 3.1.4.11]
  PLCB4 (113937989): 1-phosphatidylinositol 4,5-bisphosphate phosphodiesterase beta-4 isoform X1 [K05858; EC 3.1.4.11]
  ITGAV (113919409): integrin alpha-V isoform X1 [K06487]
  ITGB3 (113939702): integrin beta-3 [K06493]
  THPO (113916931): thrombopoietin [K06854]
  IRS2 (113919723): insulin receptor substrate 2 [K07187]
  ADIPOQ (113918520): adiponectin [K07296]
  ADIPOR2 (113921449): LOW QUALITY PROTEIN: adiponectin receptor protein 2 [K07297]
  ADIPOR1 (113932510): adiponectin receptor protein 1 [K07297]
  STK11 (113916807): serine/threonine-protein kinase STK11 isoform X1 [K07298; EC 2.7.11.1]
  PRKG1 (113922106): cGMP-dependent protein kinase 1 isoform X1 [K07376; EC 2.7.11.12]
  GNB3 (113921349): guanine nucleotide-binding protein G(I)/G(S)/G(T) subunit beta-3 isoform X1 [K07825]
  GNG2 (113910148): guanine nucleotide-binding protein G(I)/G(S)/G(O) subunit gamma-2 [K07826]
  RAPGEF3 (113922250): Rap guanine nucleotide exchange factor 3 [K08014]
  IAPP (113922965): islet amyloid polypeptide [K08039]
  ADCY1 (113911474): adenylate cyclase type 1 [K08041; EC 4.6.1.1]
  ADCY2 (113929853): adenylate cyclase type 2 [K08042; EC 4.6.1.1]
  ADCY3 (113937275): adenylate cyclase type 3 isoform X1 [K08043; EC 4.6.1.1]
  ADCY4 (113908984): adenylate cyclase type 4 isoform X1 [K08044; EC 4.6.1.1]
  ADCY5 (113917313): adenylate cyclase type 5 [K08045; EC 4.6.1.1]
  ADCY6 (113922228): adenylate cyclase type 6 isoform X1 [K08046; EC 4.6.1.1]
  ADCY7 (113935770): adenylate cyclase type 7 isoform X1 [K08047; EC 4.6.1.1]
  ADCY8 (113934371): adenylate cyclase type 8 isoform X1 [K08048; EC 4.6.1.1]
  ADCY9 (113932237): adenylate cyclase type 9 [K08049; EC 4.6.1.1]
  SLC16A10 (113926416): MFS transporter, MCT family, solute carrier family 16 (monocarboxylic acid transporters), member 10 [K08187]
  SLC16A2 (113931200): MFS transporter, MCT family, solute carrier family 16 (monocarboxylic acid transporters), member 2 [K08231]
  THRB (113917181): thyroid hormone receptor beta [K08362]
  RAMP2 (113939603): receptor activity modifying protein 2 [K08448]
  RAMP3 (113911413): receptor activity modifying protein 3 [K08449]
  113936329: lutropin subunit beta [K08521]
  CGA (113927097): glycoprotein hormones alpha chain [K08522]
  ESR1 (113927528): estrogen receptor alpha [K08550]
  ESR2 (113910468): estrogen receptor beta [K08551]
  APPL1 (113916861): DCC-interacting protein 13 alpha [K08733]
  SLCO1C1 (113921710): solute carrier organic anion transporter family, member 1C [K08747]
  AGT (113923905): angiotensinogen isoform X1 [K09821]
  113939059: signal transducer and activator of transcription 5A [K11223]
  STAT5B (113939349): signal transducer and activator of transcription 5B [K11224]
  GUCY2C (113921303): heat-stable enterotoxin receptor isoform X1 [K12320; EC 4.6.1.2]
  NPR1 (113933562): atrial natriuretic peptide receptor 1 isoform X1 [K12323; EC 4.6.1.2]
  NPR2 (113934233): atrial natriuretic peptide receptor 2 isoform X1 [K12324; EC 4.6.1.2]
  NPR3 (113929700): atrial natriuretic peptide clearance receptor [K12325]
  NPPA (113935998): natriuretic peptides A [K12334]
  NPPB (113908538): natriuretic peptide B [K12335]
  NPPC (113919500): natriuretic peptide C [K12336]
  NOS1 (113913115): nitric oxide synthase, brain [K13240; EC 1.14.13.39]
  BMPR1B (113925802): bone morphogenetic protein receptor type-1B isoform X1 [K13578; EC 2.7.11.30]
  GAST (113908109): gastrin [K13768]
  IGF2 (113914579): insulin-like growth factor II isoform X1 [K13769]
  SLC40A1 (113920643): solute carrier family 40 (iron-regulated transporter), member 1 [K14685]
  HEPHL1 (113914888): ferroxidase HEPHL1 [K14735; EC 1.16.3.1]
  HEPH (113931483): hephaestin isoform X1 [K14735; EC 1.16.3.1]
  PDYN (113938710): proenkephalin-B [K15840]
  IRS1 (113920032): insulin receptor substrate 1 [K16172]
  SMAD5 (113928962): mothers against decapentaplegic homolog 5 [K16790]
  SMAD9 (113919809): mothers against decapentaplegic homolog 9 [K16791]
  113932642: insulin receptor substrate 3 [K17445]
  IRS4 (113930850): insulin receptor substrate 4 [K17446]
  DIO2 (113910440): LOW QUALITY PROTEIN: type II iodothyronine deiodinase [K17904; EC 1.21.99.4]
  PRKG2 (113924739): cGMP-dependent protein kinase 2 isoform X1 [K19477; EC 2.7.11.12]
  PTHLH (113922038): parathyroid hormone-related hormone [K22608]
  HAMP (113935660): hepcidin [K23106]
  UCN (113938254): urocortin [K23142]
  GUCA2B (113909108): guanylate cyclase activator 2 [K25556]
  GUCA2A (113909527): guanylate cyclase activator 2 [K25556]

The pathway described above: Hormone signaling - Zalophus californianus (California sea lion)
KEGG pathway zca04081
Class: Environmental Information Processing > Signaling molecules and interaction
